Carbon fixation in photosynthetic organisms in Lelliottia amnigena
Subsystem of Lelliottia_amnigena_S43_bc43__testmultiplegenomes_RAST_fbamodel_SEED_model (TheMEMOLab/SalmonMicrobialGenomeAtlas_SMGA), a genome-scale metabolic model of Lelliottia amnigena. It holds 3 reactions and 18 genes.
The model file names no subsystems; reactions are grouped by the subsystem or pathway that their identifiers have in BiGG, VMH, KEGG or MetaCyc, so a group may be only a fragment of its pathway.

reaction | equation | compartment | EC | gene rule | PMID
Sedoheptulose 1,7-bisphosphate D-glyceraldehyde-3-phosphate-lyase | Sedoheptulose 1,7-bisphosphate <=> Glycerone-phosphate + D-Erythrose4-phosphate | cytosol_0 | 4.1.2.-, 4.1.2.13 | (Lelliottia_amnigena_S43_bc43__testmultiplegenomes.RAST.CDS.3485 or Lelliottia_amnigena_S43_bc43__testmultiplegenomes.RAST.CDS.3484) or Lelliottia_amnigena_S43_bc43__testmultiplegenomes.RAST.CDS.1151 | -
D Fructose 6 phosphate D glyceraldehyde 3 phosphate glycolaldehyde transferase | D-fructose-6-phosphate + Glyceraldehyde3-phosphate <=> D-Xylulose5-phosphate + D-Erythrose4-phosphate | cytosol_0 | 2.2.1.1 | (Lelliottia_amnigena_S43_bc43__testmultiplegenomes.RAST.CDS.3493 or Lelliottia_amnigena_S43_bc43__testmultiplegenomes.RAST.CDS.2672 or Lelliottia_amnigena_S43_bc43__testmultiplegenomes.RAST.CDS.3492 or Lelliottia_amnigena_S43_bc43__testmultiplegenomes.RAST.CDS.2674 or Lelliottia_amnigena_S43_bc43__testmultiplegenomes.RAST.CDS.2675 or Lelliottia_amnigena_S43_bc43__testmultiplegenomes.RAST.CDS.2673 or Lelliottia_amnigena_S43_bc43__testmultiplegenomes.RAST.CDS.3491) or (Lelliottia_amnigena_S43_bc43__testmultiplegenomes.RAST.CDS.1394 or Lelliottia_amnigena_S43_bc43__testmultiplegenomes.RAST.CDS.1393 or Lelliottia_amnigena_S43_bc43__testmultiplegenomes.RAST.CDS.1395 or Lelliottia_amnigena_S43_bc43__testmultiplegenomes.RAST.CDS.1392) or (Lelliottia_amnigena_S43_bc43__testmultiplegenomes.RAST.CDS.1397 or Lelliottia_amnigena_S43_bc43__testmultiplegenomes.RAST.CDS.1396 or Lelliottia_amnigena_S43_bc43__testmultiplegenomes.RAST.CDS.1398) | -
ATP:D-ribulose-5-phosphate 1-phosphotransferase | ATP + D-Ribulose5-phosphate => ADP + H+ + D-Ribulose 1,5-bisphosphate | cytosol_0 | 2.7.1.19 | Lelliottia_amnigena_S43_bc43__testmultiplegenomes.RAST.CDS.4365 | -

Genes: Lelliottia_amnigena_S43_bc43__testmultiplegenomes.RAST.CDS.3485, Lelliottia_amnigena_S43_bc43__testmultiplegenomes.RAST.CDS.3484, Lelliottia_amnigena_S43_bc43__testmultiplegenomes.RAST.CDS.1151, Lelliottia_amnigena_S43_bc43__testmultiplegenomes.RAST.CDS.3493, Lelliottia_amnigena_S43_bc43__testmultiplegenomes.RAST.CDS.2672, Lelliottia_amnigena_S43_bc43__testmultiplegenomes.RAST.CDS.3492, Lelliottia_amnigena_S43_bc43__testmultiplegenomes.RAST.CDS.2674, Lelliottia_amnigena_S43_bc43__testmultiplegenomes.RAST.CDS.2675, Lelliottia_amnigena_S43_bc43__testmultiplegenomes.RAST.CDS.2673, Lelliottia_amnigena_S43_bc43__testmultiplegenomes.RAST.CDS.3491, Lelliottia_amnigena_S43_bc43__testmultiplegenomes.RAST.CDS.1394, Lelliottia_amnigena_S43_bc43__testmultiplegenomes.RAST.CDS.1393, Lelliottia_amnigena_S43_bc43__testmultiplegenomes.RAST.CDS.1395, Lelliottia_amnigena_S43_bc43__testmultiplegenomes.RAST.CDS.1392, Lelliottia_amnigena_S43_bc43__testmultiplegenomes.RAST.CDS.1397, Lelliottia_amnigena_S43_bc43__testmultiplegenomes.RAST.CDS.1396, Lelliottia_amnigena_S43_bc43__testmultiplegenomes.RAST.CDS.1398, Lelliottia_amnigena_S43_bc43__testmultiplegenomes.RAST.CDS.4365